Solute transport > carrier-mediated transport > CPA superfamily > CPA-1 family > proton:cation antiporter (NHX)
Micromonas commoda, MapMan bin assignment (PLAZA 5.0)

Identifier: 24.2.8.1.1
Parent bin: Solute transport > carrier-mediated transport > CPA superfamily > CPA-1 family

Genes assigned to this bin (1):
- MCO07G302
